# Propanoate metabolism - Thermococcus litoralis
KEGG pathway tlt00640
Organism: Thermococcus litoralis (Prokaryotes > Archaea > Methanobacteriota > Thermococcus)
Projected from a reference pathway through KEGG orthologs, so not all of it need apply to this organism.
Class: Metabolism > Carbohydrate metabolism

Propanoyl-CoA metabolism, propanoyl-CoA => succinyl-CoA (module M00741, partly present):
1) Propanoyl-CoA => (S)-Methylmalonyl-CoA. Reaction R01859. No gene is listed for this step.
2) (S)-Methylmalonyl-CoA <=> (R)-Methylmalonyl-CoA. (R)-Methylmalonyl-CoA <=> (S)-Methylmalonyl-CoA (R02765, EC 5.1.99.1). Catalysed by methylmalonyl-CoA/ethylmalonyl-CoA epimerase: OCC_05394.
3) (R)-Methylmalonyl-CoA <=> Succinyl-CoA (R00833, EC 5.4.99.2). Catalysed by methylmalonyl-CoA mutase, N-terminal domain: OCC_02277; methylmalonyl-CoA mutase, C-terminal domain: OCC_05384.

Further reactions:
Propanoate <=> Propanoyl-CoA. ATP + Propanoate + CoA <=> ADP + Orthophosphate + Propanoyl-CoA (R00920, EC 6.2.1.13). Catalysed by acetate---CoA ligase (ADP-forming) subunit alpha: OCC_00222, OCC_05204, OCC_09471, OCC_10659, OCC_11562; acetate---CoA ligase (ADP-forming) subunit beta: OCC_00190, OCC_09466.
Propanoyl-CoA => 2-Oxobutanoate. 2 Oxidized ferredoxin + 2-Oxobutanoate + CoA <=> 2 Reduced ferredoxin + Propanoyl-CoA + CO2 + 2 H+ (R01199, EC 1.2.7.1). Catalysed by pyruvate ferredoxin oxidoreductase alpha subunit: porA (OCC_07476); pyruvate ferredoxin oxidoreductase beta subunit: OCC_07471; pyruvate ferredoxin oxidoreductase delta subunit: porD (OCC_07481); 2-oxoisovalerate/pyruvate ferredoxin oxidoreductase gamma subunit: OCC_07501.
beta-Alanine <=> 3-Oxopropanoate. beta-Alanine + 2-Oxoglutarate <=> 3-Oxopropanoate + L-Glutamate (R00908, EC 2.6.1.19). Catalysed by 4-aminobutyrate aminotransferase: OCC_00582, OCC_08410, OCC_10945.
